Pathway: Streptomycin biosynthesis - Mesoplasma syrphidae
KEGG pathway msyr00521
Organism: Mesoplasma syrphidae (Prokaryotes > Bacteria > Mycoplasmatota > Mesoplasma)
The steps and any description are KEGG's general ones. This genome's genes are matched to them by orthology.
Only part of this genome's gene assignments is listed here.
Class: Metabolism > Biosynthesis of other secondary metabolites

[Reactions]
- D-Glucose 1-phosphate <=> D-Glucose 6-phosphate (R08639, EC 5.4.2.2). Catalysed by phosphoglucomutase: CXP39_03635.
- D-Glucose => D-Glucose 6-phosphate. ATP + D-Glucose <=> ADP + D-Glucose 6-phosphate (R00299, EC 2.7.1.2). Catalysed by glucokinase: CXP39_02045.
